Type X secretion system in Rhodococcus jostii RHA1

Genome GCF_000014565.1 (Actinomycetota); 1 of 6 orthologous groups present.

- ChiX, Type X secretion system peptidoglycan hydrolase component ChiX (COG6078): RHA1_RS36235 (WP_011599070.1, 509 aa), RHA1_RS37570 (WP_007298549.1, 505 aa), RHA1_RS40730 (WP_041813348.1, 509 aa)
Not found in this genome: ChiW (COG6077), ChiY (COG6079), ChiZ (COG6080), LydA (COG6081), ZliS (COG3926)
